One subsystem of EMBL GEMs Nitrosospira briensis C 128, a genome-scale metabolic model of Nitrosospira briensis C 128: 3 reactions and 4 genes.
The model file names no subsystems; reactions are grouped by the subsystem or pathway that their identifiers have in BiGG, VMH, KEGG or MetaCyc, so a group may be only a fragment of its pathway.

1. Glycolate oxidase, EC 1.1.3.15
   Glycolate + O2 => Glyoxylate + Hydrogen peroxide  (cytosol)
   Genes: WP_025041380.1 and WP_025041381.1 and WP_025041382.1

2. Glyoxylate oxidase
   Glyoxylate + H2O + NAD+ => 2 H+ + NADH + Oxalate  (cytosol)
   Genes: WP_025039568.1

3. Serine-glyoxilate aminotransferase, EC 2.6.1.45
   Glyoxylate + L-Serine <=> Glycine + Hydroxypyruvate  (cytosol)

Subsystem: Glyoxylate and dicarboxylate metabolism